Pantothenate and CoA biosynthesis in Galactobacillus timonensis
Subsystem of 2041840.3 (emmamglass/ProbioticsAndWomensHealth), a genome-scale metabolic model of Galactobacillus timonensis. It holds 8 reactions and 6 genes.
The model file names no subsystems; reactions are grouped by the subsystem or pathway that their identifiers have in BiGG, VMH, KEGG or MetaCyc, so a group may be only a fragment of its pathway.
Identifiers like cct:CC1_31950 are KEGG genes, often of other species, which seem to stand in for this genome's matching genes.

- Pantoate + NADP ⇌ 2-Dehydropantoate + NADPH + H+ in the cytosol. (R)-Pantoate:NADP+ 2-oxidoreductase (EC 1.1.1.169), encoded by cct:CC1_31950 or sdz:Asd1617_00381.
- Pantetheine + ATP ⇌ Phosphopantetheine + ADP + H+ in the cytosol. ATP:pantothenate 4'-phosphotransferase (EC 2.7.1.33, 2.7.1.34), encoded by tur:AT726_07485.
- ATP + Phosphopantetheine → Dephospho-CoA + PPi in the cytosol. Pantetheine-Phosphate Adenylyltransferase (EC 2.7.7.3), encoded by erd:G7062_05965.
- ATP + Dephospho-CoA → ADP + CoA + H+ in the cytosol. Dephospho-Coa Kinase (EC 2.7.1.24), encoded by ciu:G4D55_08740.
- PAN + ATP ⇌ ADP + H+ + 4-phosphopantothenate in the cytosol. ATP:pantothenate 4'-phosphotransferase (EC 2.7.1.33), encoded by tur:AT726_07485.
- 4-phosphopantothenate + CTP + L-Cysteine → PPi + CMP + 2 H+ + (R)-4'-Phosphopantothenoyl-L-cysteine in the cytosol. (R)-4'-Phosphopantothenate:L-Cysteine Ligase (EC 6.3.2.5), encoded by bfi:CIY_06350.
- (R)-4'-Phosphopantothenoyl-L-cysteine + H+ → Phosphopantetheine + CO2 in the cytosol. N-[(R)-4'-Phosphopantothenoyl]-L-cysteine carboxy-lyase (EC 4.1.1.36), encoded by bfi:CIY_06350.
- N-Pantothenoylcysteine + ATP ⇌ ADP + H+ + (R)-4'-Phosphopantothenoyl-L-cysteine in the cytosol. ATP:pantothenate 4'-phosphotransferase (EC 2.7.1.33), encoded by tur:AT726_07485.

Genes: bfi:CIY_06350, cct:CC1_31950, sdz:Asd1617_00381, erd:G7062_05965, ciu:G4D55_08740, tur:AT726_07485